Folate biosynthesis - Sphingomonas paeninsulae
KEGG pathway spha00790
Organism: Sphingomonas paeninsulae (Prokaryotes > Bacteria > Alphaproteobacteria > Sphingomonas)
The steps and any description are KEGG's general ones. This genome's genes are matched to them by orthology.
Class: Metabolism > Metabolism of cofactors and vitamins

Molybdenum cofactor biosynthesis, GTP => molybdenum cofactor (module M00880, complete in this genome):
Step 1: GTP => (8S)-3',8-Cyclo-7,8-dihydroguanosine 5'-triphosphate. GTP + S-Adenosyl-L-methionine + Reduced acceptor <=> (8S)-3',8-Cyclo-7,8-dihydroguanosine 5'-triphosphate + 5'-Deoxyadenosine + L-Methionine + Acceptor (R09394, EC 4.1.99.22). Catalysed by GTP 3',8-cyclase: moaA (D3Y57_05745).
Step 2: (8S)-3',8-Cyclo-7,8-dihydroguanosine 5'-triphosphate => Precursor Z. (8S)-3',8-Cyclo-7,8-dihydroguanosine 5'-triphosphate + H2O <=> Precursor Z + Diphosphate (R11372, EC 4.6.1.17). Catalysed by cyclic pyranopterin monophosphate synthase: moaC (D3Y57_18655).
Step 3: Precursor Z => Molybdopterin. Precursor Z + 2 Thiocarboxy-[sulfur-carrier protein] <=> Molybdopterin + 2 Sulfur-carrier protein (R09395, EC 2.8.1.12). Catalysed by molybdopterin synthase catalytic subunit: D3Y57_17235.
Step 4: Molybdopterin => Adenylated molybdopterin. ATP + Molybdopterin <=> Diphosphate + Adenylated molybdopterin (R09726, EC 2.7.7.75). Catalysed by molybdopterin adenylyltransferase: moaB (D3Y57_18445).
Step 5: Adenylated molybdopterin => Molybdoenzyme molybdenum cofactor. Adenylated molybdopterin + Molybdate <=> Molybdoenzyme molybdenum cofactor + AMP + H2O (R09735, EC 2.10.1.1). Catalysed by molybdopterin molybdotransferase: D3Y57_18650.

Tetrahydrofolate biosynthesis, GTP => THF (module M00126, partly present):
Step 1: GTP => Formamidopyrimidine nucleoside triphosphate. GTP + H2O <=> Formamidopyrimidine nucleoside triphosphate (R00428, EC 3.5.4.16). Catalysed by GTP cyclohydrolase IA: folE (D3Y57_01300), folE (D3Y57_02095).
Step 2: Formamidopyrimidine nucleoside triphosphate => 2,5-Diaminopyrimidine nucleoside triphosphate. Formamidopyrimidine nucleoside triphosphate + H2O <=> 2,5-Diaminopyrimidine nucleoside triphosphate + Formate (R05046, EC 3.5.4.16). Catalysed by GTP cyclohydrolase IA: folE.
Step 3: 2,5-Diaminopyrimidine nucleoside triphosphate <=> 2,5-Diamino-6-(5'-triphosphoryl-3',4'-trihydroxy-2'-oxopentyl)-amino-4-oxopyrimidine (R05048, EC 3.5.4.16). Catalysed by GTP cyclohydrolase IA: folE.
Step 4: 2,5-Diamino-6-(5'-triphosphoryl-3',4'-trihydroxy-2'-oxopentyl)-amino-4-oxopyrimidine => 7,8-Dihydroneopterin 3'-triphosphate. 7,8-Dihydroneopterin 3'-triphosphate + H2O <=> 2,5-Diamino-6-(5'-triphosphoryl-3',4'-trihydroxy-2'-oxopentyl)-amino-4-oxopyrimidine (R04639, EC 3.5.4.16). Catalysed by GTP cyclohydrolase IA: folE.
Step 5: 7,8-Dihydroneopterin 3'-triphosphate => Dihydroneopterin phosphate. Reaction R04638. No gene is listed for this step.
Step 6: Dihydroneopterin phosphate => 7,8-Dihydroneopterin. Reaction R04621. No gene is listed for this step.
- Alternative to steps 5-6: 7,8-Dihydroneopterin 3'-triphosphate => 7,8-Dihydroneopterin. 7,8-Dihydroneopterin 3'-triphosphate + 3 H2O <=> 7,8-Dihydroneopterin + 3 Orthophosphate (R04620, EC 3.1.3.1). Catalysed by alkaline phosphatase D: D3Y57_11385.
Step 7: 7,8-Dihydroneopterin => 6-(Hydroxymethyl)-7,8-dihydropterin. Reaction R03504. No gene is listed for this step.
Step 8: 6-(Hydroxymethyl)-7,8-dihydropterin => 6-Hydroxymethyl-7,8-dihydropterin diphosphate. Reaction R03503. No gene is listed for this step.
Step 9: From the product of step 7: 6-(Hydroxymethyl)-7,8-dihydropterin => Dihydropteroate. 6-(Hydroxymethyl)-7,8-dihydropterin + 4-Aminobenzoate <=> Dihydropteroate + H2O (R03066, EC 2.5.1.15). Catalysed by dihydropteroate synthase: folP (D3Y57_07165).
Step 10: From the product of step 8: 6-Hydroxymethyl-7,8-dihydropterin diphosphate => Dihydropteroate. 6-Hydroxymethyl-7,8-dihydropterin diphosphate + 4-Aminobenzoate <=> Diphosphate + Dihydropteroate (R03067, EC 2.5.1.15). Catalysed by dihydropteroate synthase: folP.
Step 11: Dihydropteroate => Dihydrofolate. ATP + Dihydropteroate + L-Glutamate <=> ADP + Orthophosphate + Dihydrofolate (R02237, EC 6.3.2.12, 6.3.2.17). Catalysed by dihydrofolate synthase / folylpolyglutamate synthase: D3Y57_18775.
Step 12: Dihydrofolate <=> Tetrahydrofolate. Tetrahydrofolate + NAD+ <=> Dihydrofolate + NADH + H+ (R00936, EC 1.5.1.3). Catalysed by dihydrofolate reductase: D3Y57_13045. Alternatively: Tetrahydrofolate + NADP+ <=> Dihydrofolate + NADPH + H+ (R00939, EC 1.5.1.3). Catalysed by dihydrofolate reductase: D3Y57_13045.

PreQ1 biosynthesis, GTP => 7-Aminomethyl-7-deazaguanine (module M00988, partly present):
Step 1: GTP => Formamidopyrimidine nucleoside triphosphate. Reaction R00428 (folE), as in step 1 of module M00126.
Step 2: Formamidopyrimidine nucleoside triphosphate => 2,5-Diaminopyrimidine nucleoside triphosphate. Reaction R05046 (folE), as in step 2 of module M00126.
Step 3: 2,5-Diaminopyrimidine nucleoside triphosphate => 2,5-Diamino-6-(5'-triphosphoryl-3',4'-trihydroxy-2'-oxopentyl)-amino-4-oxopyrimidine. Reaction R05048 (folE), as in step 3 of module M00126.
Step 4: 2,5-Diamino-6-(5'-triphosphoryl-3',4'-trihydroxy-2'-oxopentyl)-amino-4-oxopyrimidine => 7,8-Dihydroneopterin 3'-triphosphate. Reaction R04639 (folE), as in step 4 of module M00126.
Step 5: 7,8-Dihydroneopterin 3'-triphosphate => 6-Carboxy-5,6,7,8-tetrahydropterin. Reaction R09959. No gene is listed for this step.
Step 6: 6-Carboxy-5,6,7,8-tetrahydropterin => 7-Carboxy-7-carbaguanine. 6-Carboxy-5,6,7,8-tetrahydropterin <=> 7-Carboxy-7-carbaguanine + Ammonia (R10002, EC 4.3.99.3). Catalysed by 7-carboxy-7-deazaguanine synthase: queE (D3Y57_16365).
Step 7: 7-Carboxy-7-carbaguanine => 7-Cyano-7-carbaguanine. 2 ATP + Ammonia + 7-Carboxy-7-carbaguanine <=> 2 AMP + 2 Diphosphate + 7-Cyano-7-carbaguanine (R09978, EC 6.3.4.20). Catalysed by 7-cyano-7-deazaguanine synthase: queC (D3Y57_16360).
Step 8: 7-Cyano-7-carbaguanine => 7-Aminomethyl-7-carbaguanine. 7-Aminomethyl-7-carbaguanine + 2 NADP+ <=> 7-Cyano-7-carbaguanine + 2 NADPH + 2 H+ (R07605, EC 1.7.1.13). Catalysed by 7-cyano-7-deazaguanine reductase: queF (D3Y57_12660).

Further reactions:
- GTP => 2,5-Diamino-6-(5-phospho-D-ribosylamino)pyrimidin-4(3H)-one. GTP + 4 H2O <=> Formate + 2,5-Diamino-6-(5-phospho-D-ribosylamino)pyrimidin-4(3H)-one + 2 Orthophosphate (R00425, EC 3.5.4.25). Catalysed by GTP cyclohydrolase II: ribA (D3Y57_12255); 3,4-dihydroxy 2-butanone 4-phosphate synthase / GTP cyclohydrolase II: ribB (D3Y57_09445).
- Dihydrofolate <=> Folate. Dihydrofolate + NAD+ <=> Folate + NADH + H+ (R02235, EC 1.5.1.3). Catalysed by dihydrofolate reductase: D3Y57_13045.
- Folate => Tetrahydrofolate. Tetrahydrofolate + 2 NAD+ <=> Folate + 2 NADH + 2 H+ (R00937, EC 1.5.1.3). Catalysed by dihydrofolate reductase: D3Y57_13045.
- Tetrahydrofolate <=> THF-L-glutamate. ATP + Tetrahydrofolate + L-Glutamate <=> ADP + Orthophosphate + THF-L-glutamate (R00942, EC 6.3.2.17). Catalysed by dihydrofolate synthase / folylpolyglutamate synthase: D3Y57_18775.
- Folate => Tetrahydrofolate. Tetrahydrofolate + 2 NADP+ <=> Folate + 2 NADPH + 2 H+ (R00940, EC 1.5.1.3). Catalysed by dihydrofolate reductase: D3Y57_13045.
- Dihydrofolate <=> Folate. Dihydrofolate + NADP+ <=> Folate + NADPH + H+ (R02236, EC 1.5.1.3). Catalysed by dihydrofolate reductase: D3Y57_13045.
- Tetrahydrobiopterin => 4a-Hydroxytetrahydrobiopterin. L-Phenylalanine + Tetrahydrobiopterin + Oxygen <=> L-Tyrosine + 4a-Hydroxytetrahydrobiopterin (R07211, EC 1.14.16.1). Catalysed by phenylalanine-4-hydroxylase: D3Y57_17425.
- 4a-Hydroxytetrahydrobiopterin => Dihydrobiopterin. 4a-Hydroxytetrahydrobiopterin <=> Dihydrobiopterin + H2O (R04734, EC 4.2.1.96). Catalysed by 4a-hydroxytetrahydrobiopterin dehydratase: D3Y57_10285.
- 7,8-Dihydrobiopterin => Tetrahydrobiopterin. Tetrahydrobiopterin + NADP+ <=> 7,8-Dihydrobiopterin + NADPH + H+ (R11765, EC 1.5.1.3). Catalysed by dihydrofolate reductase: D3Y57_13045.
- Molybdoenzyme molybdenum cofactor => Guanylyl molybdenum cofactor. Molybdoenzyme molybdenum cofactor + GTP <=> Guanylyl molybdenum cofactor + Diphosphate (R11581, EC 2.7.7.77). Catalysed by molybdenum cofactor guanylyltransferase: D3Y57_13590.
- Molybdoenzyme molybdenum cofactor => Cytidylyl molybdenum cofactor. Molybdoenzyme molybdenum cofactor + CTP <=> Cytidylyl molybdenum cofactor + Diphosphate (R11582, EC 2.7.7.76). Catalysed by molybdenum cofactor cytidylyltransferase: D3Y57_07325.
- Chorismate => 4-Amino-4-deoxychorismate. Chorismate + L-Glutamine <=> 4-Amino-4-deoxychorismate + L-Glutamate (R01716, EC 2.6.1.85). Catalysed by para-aminobenzoate synthetase / 4-amino-4-deoxychorismate lyase: pabB (D3Y57_12125).
- 4-Amino-4-deoxychorismate => 4-Aminobenzoate. 4-Amino-4-deoxychorismate <=> 4-Aminobenzoate + Pyruvate (R05553, EC 4.1.3.38). Catalysed by para-aminobenzoate synthetase / 4-amino-4-deoxychorismate lyase: pabB.
- THF-polyglutamate <=> THF-polyglutamate. ATP + THF-polyglutamate(n) + L-Glutamate <=> ADP + Orthophosphate + THF-polyglutamate(n+1) (R04241, EC 6.3.2.17). Catalysed by dihydrofolate synthase / folylpolyglutamate synthase: D3Y57_18775.

Other genes on the map:
- [EC:3.1.3.1]

Modules complete in this genome:
- Molybdenum cofactor biosynthesis, GTP => molybdenum cofactor (M00880)
